Organism: Zea mays
Source: MapMan bin assignment (PLAZA 5.0)

Genes assigned to this bin (4):
LOC100280515 Zm00001eb123210 LOC100273891 LOC100274606

MapMan bin: Cytoskeleton organisation > microfilament network > actin-membrane compartment interaction > NET-type actin-membrane nexus protein families > actin-binding protein (NET4)
Identifier: 20.2.5.1.4
Parent bin: Cytoskeleton organisation > microfilament network > actin-membrane compartment interaction > NET-type actin-membrane nexus protein families
